UMP biosynthesis via de novo pathway in Monosporascus ibericus

Class: Pyrimidine metabolism. Proteins placed by automatic annotation (unreviewed entries).

Sub-pathway: (S)-dihydroorotate from bicarbonate
Step 2 of 3: aspartate carbamoyltransferase (EC 2.1.3.2); carbamoyl-phosphate synthase (glutamine-hydrolyzing) (EC 6.3.5.5); carbamoyl-phosphate synthase (ammonia) (EC 6.3.4.16); glutaminase (EC 3.5.1.2). Genes: DL764_003300 (A0A4Q4THT7)
  carbamoyl phosphate + L-aspartate = N-carbamoyl-L-aspartate + phosphate + H(+) [RHEA:20013]
  hydrogencarbonate + L-glutamine + 2 ATP + H2O = carbamoyl phosphate + L-glutamate + 2 ADP + phosphate + 2 H(+) [RHEA:18633]
  hydrogencarbonate + NH4(+) + 2 ATP = carbamoyl phosphate + 2 ADP + phosphate + 2 H(+) [RHEA:18029]
  L-glutamine + H2O = L-glutamate + NH4(+) [RHEA:15889]

Sub-pathway: UMP from orotate
Step 1 of 2: orotate phosphoribosyltransferase (EC 2.4.2.10). Genes: DL764_011011 (A0A4Q4SRM2)
  orotidine 5'-phosphate + diphosphate = orotate + 5-phospho-alpha-D-ribose 1-diphosphate [RHEA:10380]

Not placed at a step:
Other members. Genes: DL764_008758 (A0A4V1X962), DL764_008279 (A0A4V1X9A9)
